# Peinf101Scf01633g08025 targets

Organism: Petunia inflata
Source: PlantRegMap
Method: promoter scan with the factor's binding motif, no further support

Genes with the motif in their promoter (179):
Peinf101Scf00557g00014 Peinf101Scf00821g02024 Peinf101Scf01550g01015 Peinf101Scf00458g03041 Peinf101Scf00049t06002 Peinf101Scf01436g04017 Peinf101Scf00538g01003 Peinf101Scf00167g08013 Peinf101Scf00735t08001 Peinf101Scf02046g00012 Peinf101Scf00791g09027 Peinf101Scf00084g04015 Peinf101Scf00191g09002 Peinf101Scf01886g04002 Peinf101Scf00441g05014 Peinf101Scf01142g06038 Peinf101Scf00045g00026 Peinf101Scf00049g10008 Peinf101Scf02030g04010 Peinf101Scf00789g11010 Peinf101Scf01369g00010 Peinf101Scf01633g04031 Peinf101Scf02756g00028 Peinf101Scf00930t08001 Peinf101Scf00877t03001
Peinf101Scf00364g07005 Peinf101Scf00275t01001 Peinf101Scf00731g01039 Peinf101Scf01046g17003 Peinf101Scf02382g07049 Peinf101Scf00889g20027 Peinf101Scf00140t18001 Peinf101Scf02858g00001 Peinf101Scf00642g00011 Peinf101Scf00167g05012 Peinf101Scf00255g05023 Peinf101Scf01626g06009 Peinf101Scf01482g06040 Peinf101Scf02206g04002 Peinf101Scf01348g04014 Peinf101Scf00797g13007 Peinf101Scf03314g00003 Peinf101Scf00066g02056 Peinf101Scf00793g14037 Peinf101Scf00058g08001 Peinf101Scf01317g07023 Peinf101Scf06510g00019 Peinf101Scf10618g00005 Peinf101Scf01317g08012 Peinf101Scf01553g03017
Peinf101Scf01203g11009 Peinf101Scf00207g06018 Peinf101Scf01118g05003 Peinf101Scf00495g10010 Peinf101Scf00590t24001 Peinf101Scf00146g17032 Peinf101Scf01234g09042 Peinf101Scf00931g05045 Peinf101Scf01755g00030 Peinf101Scf06058g00003 Peinf101Scf01275g01014 Peinf101Scf00318g06013 Peinf101Scf00973g06005 Peinf101Scf07596g00002 Peinf101Scf02206g03009 Peinf101Scf00750g06033 Peinf101Scf00675g05009 Peinf101Scf01725g00035 Peinf101Scf01192g09063 Peinf101Scf00984g04017 Peinf101Scf00185t05001 Peinf101Scf00445g10016 Peinf101Scf05608t00001 Peinf101Scf00286t09002 Peinf101Scf02501g02005
Peinf101Scf10576t00001 Peinf101Scf02187g00002 Peinf101Scf00923t06001 Peinf101Scf01020g00008 Peinf101Scf01434g01007 Peinf101Scf00717g04027 Peinf101Scf01081g03015 Peinf101Scf00070t06001 Peinf101Scf00946g04003 Peinf101Scf00559g01013 Peinf101Scf02138g02033 Peinf101Scf00049g04007 Peinf101Scf00650t23001 Peinf101Scf03242g01019 Peinf101Scf01139g04001 Peinf101Scf01462g01001 Peinf101Scf01601g00032 Peinf101Scf00191g21012 Peinf101Scf00244g05009 Peinf101Scf00633t05001 Peinf101Scf00368g01001 Peinf101Scf00289g12006 Peinf101Scf00009g25009 Peinf101Scf00452g10022 Peinf101Scf01775t02001
Peinf101Scf00255t05001 Peinf101Scf02908g00005 Peinf101Scf02685g02021 Peinf101Scf08590t00002 Peinf101Scf01142g05025 Peinf101Scf01230g02044 Peinf101Scf00487g12016 Peinf101Scf00482g08057 Peinf101Scf01192g08033 Peinf101Scf00870g01012 Peinf101Scf00726g02010 Peinf101Scf00500g01028 Peinf101Scf00822g01018 Peinf101Scf00317g01026 Peinf101Scf00642g03013 Peinf101Scf00249t10002 Peinf101Scf02365g00024 Peinf101Scf10575t00001 Peinf101Scf00197g32019 Peinf101Scf01427t03001 Peinf101Scf00791g00026 Peinf101Scf04353g00010 Peinf101Scf00191g35009 Peinf101Scf00336g04008 Peinf101Scf00230g02024
Peinf101Scf00634g10019 Peinf101Scf01317g06033 Peinf101Scf00962g21031 Peinf101Scf00735g00009 Peinf101Scf02507g00032 Peinf101Scf03588g00019 Peinf101Scf10679g00001 Peinf101Scf00077g08025 Peinf101Scf00968g04030 Peinf101Scf01036t00001 Peinf101Scf00179t07001 Peinf101Scf00255t05002 Peinf101Scf00571t06001 Peinf101Scf00506g10029 Peinf101Scf03679g04041 Peinf101Scf00116g06023 Peinf101Scf00961g01015 Peinf101Scf00179g07010 Peinf101Scf00889t14001 Peinf101Scf03679g05064 Peinf101Ctg13506638g00003 Peinf101Scf04117g00020 Peinf101Scf02318g11063 Peinf101Scf00575g07037 Peinf101Scf00001g02029
Peinf101Scf00746g06003 Peinf101Scf00236g09007 Peinf101Scf03284g00027 Peinf101Scf00435g00009 Peinf101Scf01230g02051 Peinf101Scf01064g00001 Peinf101Scf01853g03033 Peinf101Scf02470g00028 Peinf101Scf10061g00007 Peinf101Scf00142g03010 Peinf101Scf04195g00001 Peinf101Scf00665t02003 Peinf101Scf00255g04023 Peinf101Scf00565g11018 Peinf101Scf00500g07044 Peinf101Scf00522g00006 Peinf101Scf00373g11016 Peinf101Scf00306g00010 Peinf101Scf00261g11017 Peinf101Scf02008g01037 Peinf101Scf01982g03007 Peinf101Scf01416g00030 Peinf101Scf00923g06028 Peinf101Scf01068g01018 Peinf101Scf00971g00009
Peinf101Scf00056g17011 Peinf101Scf00902g01030 Peinf101Scf00614g04026 Peinf101Scf00303g09002
